Pathway: Nitrogen metabolism - Dickeya ananatis
KEGG pathway dad00910
Organism: Dickeya ananatis (Prokaryotes > Bacteria > Enterobacteria > Dickeya)
Projected from a reference pathway through KEGG orthologs, so not all of it need apply to this organism.
Only part of this genome's gene assignments is listed here.
Class: Metabolism > Energy metabolism

Dissimilatory nitrate reduction, nitrate => ammonia (module M00530, partly present)
1) Nitrate => Nitrite. Nitrite + Acceptor + H2O <=> Nitrate + Reduced acceptor (R00798, EC 1.7.99.-). Catalysed by nitrate reductase / nitrite oxidoreductase, alpha subunit: V6C41_19865; nitrate reductase / nitrite oxidoreductase, beta subunit: narH (V6C41_19860); nitrate reductase gamma subunit: narI (V6C41_19850). Alternatively: Nitrate + Hydroquinone <=> Nitrite + Quinone + H2O (R09497, EC 1.7.5.1). Catalysed by nitrate reductase / nitrite oxidoreductase, alpha subunit: V6C41_19865; nitrate reductase / nitrite oxidoreductase, beta subunit: narH; nitrate reductase gamma subunit: narI.
2) Nitrite => Ammonia. Reaction R00787 or R05712.

Further reactions
Nitrogen => Ammonia. 16 ATP + Nitrogen + 8 Reduced ferredoxin + 8 H+ + 16 H2O <=> 16 Orthophosphate + 16 ADP + 8 Oxidized ferredoxin + 2 Ammonia + Hydrogen (R05185, EC 1.18.6.1). Catalysed by nitrogenase molybdenum-iron protein alpha chain: nifD (V6C41_05410); nitrogenase iron protein NifH: nifH (V6C41_05415); nitrogenase molybdenum-iron protein beta chain: nifK (V6C41_05405).
Carbamoyl phosphate => Carbamate. ATP + Carbamate <=> ADP + Carbamoyl phosphate (R01395, EC 2.7.2.2). Catalysed by carbamate kinase: arcC (V6C41_10310).
Ammonia => L-Glutamine. ATP + L-Glutamate + Ammonia <=> ADP + Orthophosphate + L-Glutamine (R00253, EC 6.3.1.2). Catalysed by glutamine synthetase: glnA (V6C41_07855).
L-Glutamate <=> Ammonia. L-Glutamate + NADP+ + H2O <=> 2-Oxoglutarate + Ammonia + NADPH + H+ (R00248, EC 1.4.1.13). Catalysed by glutamate synthase (NADPH) large chain: gltB (V6C41_09930); glutamate synthase (NADPH) small chain: V6C41_09925.
L-Glutamine => L-Glutamate. 2 L-Glutamate + NADP+ <=> L-Glutamine + 2-Oxoglutarate + NADPH + H+ (R00114, EC 1.4.1.13). Catalysed by glutamate synthase (NADPH) large chain: gltB; glutamate synthase (NADPH) small chain: V6C41_09925.
CO2 => HCO3-. HCO3- + H+ <=> CO2 + H2O (R10092, EC 4.2.1.1). Catalysed by carbonic anhydrase: V6C41_01805, can (V6C41_02390).
Hydroxylamine => Ammonia. Ammonia + NAD+ + H2O <=> Hydroxylamine + NADH + H+ (R00143, EC 1.7.99.1). Catalysed by hydroxylamine reductase: hcp (V6C41_17390).
Nitrile => Ammonia. Nitrile + 2 H2O <=> Carboxylate + Ammonia (R00540, EC 3.5.5.1). Catalysed by nitrilase: V6C41_12560.

Other genes on the map
ntrB (V6C41_00385): nitrate/nitrite transport system permease protein [K15577]
V6C41_00380: ABC transporter ATP-binding protein [K15578; EC 7.3.2.4]

Modules complete in this genome
Nitrogen fixation, nitrogen => ammonia (M00175)
